# Protein modification > phosphorylation > AGC protein kinase superfamily > protein kinase (AGC-VII/NDR)

Organism: Micromonas commoda
Source: MapMan bin assignment (PLAZA 5.0)

Genes assigned to this bin (1):
- MCO10G147

Identifier: 18.4.6.4
Parent bin: Protein modification > phosphorylation > AGC protein kinase superfamily
